Organism: Cyanidioschyzon merolae
Source: MapMan bin assignment (Mercator4 X4, Ensembl Plants 39)

Subgroup 4 (1):
CYME_CMC157C

Subgroup 6 (1):
CYME_CMQ429C

Subgroup 10 (1):
CYME_CMO070C

Subgroup 12 (2):
CYME_CMR497C, CYME_CMT097C

MapMan bin: Cytoskeleton > microtubular network > Kinesin microtubule-based motor protein activities
Identifier: 20.1.3
Parent bin: Cytoskeleton > microtubular network
Child terms with annotated genes: Cytoskeleton > microtubular network > Kinesin microtubule-based motor protein activities > Kinesin-5 motor protein (1); Cytoskeleton > microtubular network > Kinesin microtubule-based motor protein activities > Kinesin-7 motor protein (1); Cytoskeleton > microtubular network > Kinesin microtubule-based motor protein activities > Kinesin-12 motor protein (1); Cytoskeleton > microtubular network > Kinesin microtubule-based motor protein activities > Kinesin-14 motor protein (2)
